Organism: Minwuia IMCC3009, genome GCF_029909415.1 (Alphaproteobacteria); 9 of 11 orthologous groups of one pathway present.

- PrsA, Phosphoribosylpyrophosphate synthetase (COG0462; EC 2.7.6.1): QGV55_RS00275 (WP_281018887.1, 310 aa)
  D-ribose 5-phosphate + ATP = 5-phospho-alpha-D-ribose 1-diphosphate + AMP + H(+)
- HisG, ATP phosphoribosyltransferase (COG0040; EC 2.4.2.17): QGV55_RS03355 (WP_281018275.1, 222 aa)
  1-(5-phospho-beta-D-ribosyl)-ATP + diphosphate = 5-phospho-alpha-D-ribose 1-diphosphate + ATP
- HisI2, Phosphoribosyl-ATP pyrophosphohydrolase (COG0140; EC 3.6.1.31): QGV55_RS13060 (WP_281016350.1, 109 aa)
  1-(5-phospho-beta-D-ribosyl)-ATP + H2O = 1-(5-phospho-beta-D-ribosyl)-5'-AMP + diphosphate + H(+)
- HisI1, Phosphoribosyl-AMP cyclohydrolase (COG0139; EC 3.5.4.19): QGV55_RS09325 (WP_281017089.1, 125 aa)
  1-(5-phospho-beta-D-ribosyl)-5'-AMP + H2O = 1-(5-phospho-beta-D-ribosyl)-5-[(5-phospho-beta-D-ribosylamino)methylideneamino]imidazole-4-carboxamide
- HisA, Phosphoribosylformimino-5-aminoimidazole carboxamide ribonucleotide (ProFAR) isomerase (COG0106; EC 5.3.1.16): QGV55_RS13070 (WP_281016348.1, 241 aa)
  1-(5-phospho-beta-D-ribosyl)-5-[(5-phospho-beta-D-ribosylamino)methylideneamino]imidazole-4-carboxamide = 5-[(5-phospho-1-deoxy-D-ribulos-1-ylimino)methylamino]-1-(5-phospho-beta-D-ribosyl)imidazole-4-carboxamide
- HisF, Imidazole glycerol-phosphate, synthase subunit (COG0107; EC 4.3.2.10): QGV55_RS01325 (WP_281018680.1, 257 aa), QGV55_RS12425 (WP_281016467.1, 263 aa), QGV55_RS13065 (WP_281016349.1, 259 aa)
  5-[(5-phospho-1-deoxy-D-ribulos-1-ylimino)methylamino]-1-(5-phospho-beta-D-ribosyl)imidazole-4-carboxamide + L-glutamine = D-erythro-1-(imidazol-4-yl)glycerol 3-phosphate + 5-amino-1-(5-phospho-beta-D-ribosyl)imidazole-4-carboxamide + L-glutamate + H(+)
- HisH, Imidazole glycerol-phosphate synthase, glutamine amidotransferase subunit (COG0118; EC 4.3.2.10): QGV55_RS01330 (WP_281018679.1, 218 aa), QGV55_RS12420 (WP_281016468.1, 213 aa), QGV55_RS13080 (WP_281016346.1, 213 aa)
  5-[(5-phospho-1-deoxy-D-ribulos-1-ylimino)methylamino]-1-(5-phospho-beta-D-ribosyl)imidazole-4-carboxamide + L-glutamine = D-erythro-1-(imidazol-4-yl)glycerol 3-phosphate + 5-amino-1-(5-phospho-beta-D-ribosyl)imidazole-4-carboxamide + L-glutamate + H(+)
- HisB2, Imidazole glycerol-phosphate dehydratase (COG0131; EC 4.2.1.19): QGV55_RS13085 (WP_281016345.1, 199 aa)
  D-erythro-1-(imidazol-4-yl)glycerol 3-phosphate = 3-(imidazol-4-yl)-2-oxopropyl phosphate + H2O
- HisD, Histidinol dehydrogenase (COG0141; EC 1.1.1.23): QGV55_RS03350 (WP_281018276.1, 431 aa)
  L-histidinol + 2 NAD(+) + H2O = L-histidine + 2 NADH + 3 H(+)
Not found in this genome: HisB1/GmhB (COG0241), HIS2 (COG1387)

Pathway or system: Histidine biosynthesis.
